Pathway: Alanine, aspartate and glutamate metabolism - Virgibacillus phasianinus
KEGG pathway vil00250
Organism: Virgibacillus phasianinus (Prokaryotes > Bacteria > Bacilli > Virgibacillus)
Genes are placed on KEGG's reference pathway by orthology. The organism may not use every step.
Class: Metabolism > Amino acid metabolism

GABA (gamma-Aminobutyrate) shunt (module M00027, partly present):
1. L-Glutamate => 4-Aminobutanoate. Reaction R00261. No gene is listed for this step.
2. 4-Aminobutanoate <=> Succinate semialdehyde. 4-Aminobutanoate + 2-Oxoglutarate <=> Succinate semialdehyde + L-Glutamate (R01648, EC 2.6.1.19). Catalysed by 4-aminobutyrate aminotransferase: CFK37_06780; 4-aminobutyrate aminotransferase / (S)-3-amino-2-methylpropionate transaminase / 5-aminovalerate transaminase: CFK37_11355.
3. Succinate semialdehyde => Succinate. Succinate semialdehyde + NAD+ + H2O <=> Succinate + NADH + H+ (R00713, EC 1.2.1.16). Catalysed by succinate-semialdehyde dehydrogenase / glutarate-semialdehyde dehydrogenase: gabD (CFK37_02285), gabD (CFK37_11360). Alternatively: Succinate semialdehyde + NADP+ + H2O <=> Succinate + NADPH + H+ (R00714, EC 1.2.1.16, 1.2.1.79). Catalysed by succinate-semialdehyde dehydrogenase / glutarate-semialdehyde dehydrogenase: gabD.

Further reactions:
  L-Glutamate <=> Ammonia + 2-Oxoglutarate. L-Glutamate + NAD+ + H2O <=> 2-Oxoglutarate + Ammonia + NADH + H+ (R00243, EC 1.4.1.2). Catalysed by glutamate dehydrogenase: CFK37_14730.
  L-Glutamate <=> Ammonia + 2-Oxoglutarate. L-Glutamate + NADP+ + H2O <=> 2-Oxoglutarate + Ammonia + NADPH + H+ (R00248, EC 1.4.1.13, 1.4.1.4). Catalysed by glutamate dehydrogenase (NADP+): CFK37_06670; glutamate synthase (NADPH) large chain: CFK37_17500; glutamate synthase (NADPH) small chain: CFK37_17495.
  L-Glutamine + 2-Oxoglutarate => L-Glutamate. 2 L-Glutamate + NADP+ <=> L-Glutamine + 2-Oxoglutarate + NADPH + H+ (R00114, EC 1.4.1.13). Catalysed by glutamate synthase (NADPH) large chain: CFK37_17500; glutamate synthase (NADPH) small chain: CFK37_17495.
  L-Glutamate => L-Glutamine. ATP + L-Glutamate + Ammonia <=> ADP + Orthophosphate + L-Glutamine (R00253, EC 6.3.1.2). Catalysed by glutamine synthetase: glnA (CFK37_15420).
  L-Glutamine => Ammonia + L-Glutamate. L-Glutamine + H2O <=> L-Glutamate + Ammonia (R00256, EC 3.5.1.2, 6.3.5.5). Catalysed by glutaminase: glsA (CFK37_02250); carbamoyl-phosphate synthase large subunit: CFK37_04870, CFK37_16055; carbamoyl-phosphate synthase small subunit: CFK37_04875, CFK37_16060; phosphoribosylformylglycinamidine synthase subunit PurQ / glutaminase: CFK37_02715.
  L-Glutamine => Carbamoyl phosphate. 2 ATP + L-Glutamine + HCO3- + H2O <=> 2 ADP + Orthophosphate + L-Glutamate + Carbamoyl phosphate (R00575, EC 6.3.5.5). Catalysed by carbamoyl-phosphate synthase large subunit: CFK37_04870, CFK37_16055; carbamoyl-phosphate synthase small subunit: CFK37_04875, CFK37_16060.
  2-Oxoglutaramate => 2-Oxoglutarate. 2-Oxoglutaramate + H2O <=> 2-Oxoglutarate + Ammonia (R00269, EC 3.5.1.3). Catalysed by omega-amidase: CFK37_11405.
  L-Glutamine => D-Glucosamine 6-phosphate. L-Glutamine + D-Fructose 6-phosphate <=> L-Glutamate + D-Glucosamine 6-phosphate (R00768, EC 2.6.1.16). Catalysed by glutamine---fructose-6-phosphate transaminase (isomerizing): glmS (CFK37_04915).
  L-Glutamine => 5-Phosphoribosylamine. 5-Phosphoribosylamine + Diphosphate + L-Glutamate <=> L-Glutamine + 5-Phospho-alpha-D-ribose 1-diphosphate + H2O (R01072, EC 2.4.2.14). Catalysed by amidophosphoribosyltransferase: CFK37_02705.
  (S)-1-Pyrroline-5-carboxylate <=> L-Glutamate. (S)-1-Pyrroline-5-carboxylate + NAD+ + 2 H2O <=> L-Glutamate + NADH + H+ (R00707, EC 1.2.1.88). Catalysed by 1-pyrroline-5-carboxylate dehydrogenase: pruA (CFK37_02645), pruA (CFK37_14200).
  (S)-1-Pyrroline-5-carboxylate <=> L-Glutamate. (S)-1-Pyrroline-5-carboxylate + NADP+ + 2 H2O <=> L-Glutamate + NADPH + H+ (R00708, EC 1.2.1.88). Catalysed by 1-pyrroline-5-carboxylate dehydrogenase: pruA.
  Pyruvate => L-Alanine. L-Alanine + NAD+ + H2O <=> Pyruvate + Ammonia + NADH + H+ (R00396, EC 1.4.1.1). Catalysed by alanine dehydrogenase: ald (CFK37_10390), ald (CFK37_10505), ald (CFK37_12775).
  2-Oxosuccinamate => Oxaloacetate. 2-Oxosuccinamate + H2O <=> Oxaloacetate + Ammonia (R00348, EC 3.5.1.3). Catalysed by omega-amidase: CFK37_11405.
  L-Aspartate <=> Oxaloacetate. L-Aspartate + 2-Oxoglutarate <=> Oxaloacetate + L-Glutamate (R00355, EC 2.6.1.1). Catalysed by aspartate aminotransferase: CFK37_14955.
  L-Aspartate => Oxaloacetate. L-Aspartate + H2O + Oxygen <=> Oxaloacetate + Ammonia + Hydrogen peroxide (R00357, EC 1.4.3.16). Catalysed by L-aspartate oxidase: CFK37_10680.
  L-Asparagine => L-Aspartate. L-Asparagine + H2O <=> L-Aspartate + Ammonia (R00485, EC 3.5.1.1). Catalysed by L-asparaginase: CFK37_14740.
  L-Aspartate <=> D-Aspartate (R00491, EC 5.1.1.13). Catalysed by aspartate racemase: CFK37_11255, CFK37_17300.
  L-Aspartate <=> L-Asparagine. ATP + L-Aspartate + L-Glutamine + H2O <=> AMP + Diphosphate + L-Asparagine + L-Glutamate (R00578, EC 6.3.5.4). Catalysed by asparagine synthase (glutamine-hydrolysing): CFK37_16875, CFK37_16880, asnB (CFK37_19120).
  L-Aspartate => N6-(1,2-Dicarboxyethyl)-AMP. GTP + IMP + L-Aspartate <=> GDP + Orthophosphate + N6-(1,2-Dicarboxyethyl)-AMP (R01135, EC 6.3.4.4). Catalysed by adenylosuccinate synthase: CFK37_06300.
  N6-(1,2-Dicarboxyethyl)-AMP => Fumarate. N6-(1,2-Dicarboxyethyl)-AMP <=> Fumarate + AMP (R01083, EC 4.3.2.2). Catalysed by adenylosuccinate lyase: CFK37_02730.
  L-Aspartate => N-Carbamoyl-L-aspartate. Carbamoyl phosphate + L-Aspartate <=> Orthophosphate + N-Carbamoyl-L-aspartate (R01397, EC 2.1.3.2). Catalysed by aspartate carbamoyltransferase catalytic subunit: CFK37_16070.
  L-Aspartate => N-(L-Arginino)succinate. ATP + L-Citrulline + L-Aspartate <=> AMP + Diphosphate + N-(L-Arginino)succinate (R01954, EC 6.3.4.5). Catalysed by argininosuccinate synthase: CFK37_04860.
  N-(L-Arginino)succinate => Fumarate. N-(L-Arginino)succinate <=> Fumarate + L-Arginine (R01086, EC 4.3.2.1). Catalysed by argininosuccinate lyase: argH (CFK37_04855), argH (CFK37_10370).

Compounds on the reference map, across all species:
Ammonia; Pyruvate; L-Glutamate; 2-Oxoglutarate; Oxaloacetate; L-Alanine; Succinate; L-Aspartate; L-Glutamine; Fumarate; L-Asparagine; Citrate; Carbamoyl phosphate; Succinate semialdehyde; 4-Aminobutanoate; D-Glucosamine 6-phosphate; D-Aspartate; N-Carbamoyl-L-aspartate; 2-Oxoglutaramate; N-Acetyl-L-aspartate; 2-Oxosuccinamate; 5-Phosphoribosylamine; N-(L-Arginino)succinate; N6-(1,2-Dicarboxyethyl)-AMP; (S)-1-Pyrroline-5-carboxylate; N-Acetylaspartylglutamate; beta-Citryl-L-glutamate; N-Acetylaspartylglutamylglutamate

Related pathways:
  Glycolysis / Gluconeogenesis; Citrate cycle (TCA cycle); Arginine biosynthesis; Purine metabolism; Pyrimidine metabolism; Glycine, serine and threonine metabolism; Monobactam biosynthesis; Lysine biosynthesis; Arginine and proline metabolism; Histidine metabolism; beta-Alanine metabolism; Cyanoamino acid metabolism; D-Amino acid metabolism; Glutathione metabolism; Amino sugar and nucleotide sugar metabolism; Pyruvate metabolism; Glyoxylate and dicarboxylate metabolism; Butanoate metabolism; C5-Branched dibasic acid metabolism; Nicotinate and nicotinamide metabolism; Pantothenate and CoA biosynthesis; Porphyrin metabolism; Nitrogen metabolism
